# Protein export - Caldimonas brevitalea
KEGG pathway pbh03060
Organism: Caldimonas brevitalea (Prokaryotes > Bacteria > Betaproteobacteria > Caldimonas)
Genes are placed on KEGG's reference pathway by orthology. The organism may not use every step.
Class: Genetic Information Processing > Folding, sorting and degradation

The protein export is the active transport of proteins from the cytoplasm to the exterior of the cell, or to the periplasmic compartment in Gram-negative bacteria. The sec dependent pathway is the general protein export system that transports newly synthesized proteins into or across the cell membrane. The translocation channel is formed from a conserved trimeric membrane protein complex, called the Sec61/SecY complex. The twin-arginine translocation (Tat) pathway is another protein transport system that transports folded proteins in bacteria, archaea, and chloroplasts. Many Tat systems comprise three functionally different membrane proteins, TatA, TatB, and TatC, but TatA and TatE seem to have overlapping functions, with TatA having by far the more important role.

## Genes
- secY (AAW51_4886): preprotein translocase subunit SecY [K03076]
- secE (AAW51_4922): preprotein translocase subunit SecE [K03073]
- secG (AAW51_1735): preprotein translocase subunit SecG [K03075]
- secD (AAW51_0548): preprotein translocase subunit SecD [K03072]
- secF (AAW51_0549): preprotein translocase subunit SecF [K03074]
- yajC (AAW51_0547): preprotein translocase subunit YajC [K03210]
- yidC (AAW51_5554): insertase [K03217]
- secA (AAW51_3408): preprotein translocase subunit SecA [K03070; EC 7.4.2.8]
- secA (AAW51_4631): preprotein translocase subunit SecA [K03070; EC 7.4.2.8]
- secB (AAW51_1090): protein-export protein SecB [K03071]
- AAW51_1044: signal recognition particle [K03106; EC 3.6.5.4]
- ftsY (AAW51_1042): cell division protein FtsY [K03110]
- tatA (AAW51_4646): preprotein translocase subunit TatA [K03116]
- tatB (AAW51_4645): preprotein translocase [K03117]
- tatC (AAW51_4644): twin-arginine protein translocation system subunit TatC [K03118]
- lepB (AAW51_3523): signal peptidase [K03100; EC 3.4.21.89]
- lepB (AAW51_4467): signal peptidase [K03100; EC 3.4.21.89]
- lspA (AAW51_3810): peptidase A8 [K03101; EC 3.4.23.36]
